L-methionine biosynthesis via salvage pathway in Angomonas deanei

Class: Amino-acid biosynthesis. Proteins placed by automatic annotation (unreviewed entries).

Sub-pathway: S-methyl-5-thio-alpha-D-ribose 1-phosphate from S-methyl-5'-thioadenosine (phosphorylase route)
Step 1 of 1: S-methyl-5'-thioadenosine phosphorylase (EC 2.4.2.28). Genes: ADEAN_000998700 (S9VLI4)
  S-methyl-5'-thioadenosine + phosphate = 5-(methylsulfanyl)-alpha-D-ribose 1-phosphate + adenine [RHEA:11852]

Sub-pathway: L-methionine from S-methyl-5-thio-alpha-D-ribose 1-phosphate
Step 2 of 6: methylthioribulose 1-phosphate dehydratase (EC 4.2.1.109). Genes: ADEAN_000632900 (S9VFZ0)
  5-(methylsulfanyl)-D-ribulose 1-phosphate = 5-methylsulfanyl-2,3-dioxopentyl phosphate + H2O [RHEA:15549]
Step 5 of 6: acireductone dioxygenase (Ni(2+)-requiring) (EC 1.13.11.53); acireductone dioxygenase (Fe(2+)-requiring) (EC 1.13.11.54). Genes: ADEAN_000537400 (A0A7G2CDG9)
  1,2-dihydroxy-5-(methylsulfanyl)pent-1-en-3-one + O2 = 3-(methylsulfanyl)propanoate + CO + formate + 2 H(+) [RHEA:14161]
  1,2-dihydroxy-5-(methylsulfanyl)pent-1-en-3-one + O2 = 4-methylsulfanyl-2-oxobutanoate + formate + 2 H(+) [RHEA:24504]
